EMBL GEMs Stappia indica SBBC 49: Fatty Acid Degradation
Organism: Stappia indica SBBC 49
3 reactions and 9 genes.
The model file names no subsystems; reactions are grouped by the subsystem or pathway that their identifiers have in BiGG, VMH, KEGG or MetaCyc, so a group may be only a fragment of its pathway.

- Crotonoyl-CoA + H+ + Nicotinamide adenine dinucleotide - reduced => Butanoyl-CoA + Nicotinamide adenine dinucleotide in the cytosol. Acyl-CoA dehydrogenase (butanoyl-CoA) (EC 1.3.99.2), encoded by WP_067214776.1 or WP_067222497.1 or WP_067223629.1 or WP_067224370.1.
- H+ + Trans-Hex-2-enoyl-CoA + Nicotinamide adenine dinucleotide - reduced => Hexanoyl-CoA (n-C6:0CoA) + Nicotinamide adenine dinucleotide in the cytosol. Acyl-CoA dehydrogenase (hexanoyl-CoA) (EC 1.3.1.44), encoded by WP_067214776.1 or WP_067222497.1 or WP_067224370.1.
- ATP + Coenzyme A + Tetradecanoate (n-C14:0) => AMP + Diphosphate + Tetradecanoyl-CoA (n-C14:0CoA) in the cytosol. Fatty acid  CoA ligase  tetradecanoate, encoded by WP_067218283.1 or WP_067218431.1 or WP_067220271.1 or WP_067221825.1 or WP_083206249.1.

Genes: WP_067214776.1, WP_067222497.1, WP_067223629.1, WP_067224370.1, WP_067218283.1, WP_067218431.1, WP_067220271.1, WP_067221825.1, WP_083206249.1